L-proline biosynthesis in Chloroflexus aggregans DSM 9485

Class: Amino-acid biosynthesis. Proteins placed by automatic annotation (unreviewed entries).

Sub-pathway: L-glutamate 5-semialdehyde from L-glutamate
Step 1 of 2: glutamate 5-kinase (EC 2.7.2.11). Genes: proB (Cagg_2272, B8GD85)
  L-glutamate + ATP = L-glutamyl 5-phosphate + ADP [RHEA:14877]

Sub-pathway: L-proline from L-glutamate 5-semialdehyde
Step 1 of 1: pyrroline-5-carboxylate reductase (EC 1.5.1.2). Genes: proC (Cagg_2947, B8G674)
  L-proline + NADP(+) = (S)-1-pyrroline-5-carboxylate + NADPH + 2 H(+) [RHEA:14109]
  L-proline + NAD(+) = (S)-1-pyrroline-5-carboxylate + NADH + 2 H(+) [RHEA:14105]
